Tetrahydrofolate interconversion in Gordonia bronchialis DSM 43247

Class: One-carbon metabolism. Proteins placed by automatic annotation (unreviewed entries).

Member: glycine hydroxymethyltransferase (EC 2.1.2.1). Genes: glyA (Gbro_1663, D0L7S0), glyA (Gbro_1912, D0L9H8)
  (6R)-5,10-methylene-5,6,7,8-tetrahydrofolate + glycine + H2O = (6S)-5,6,7,8-tetrahydrofolate + L-serine [RHEA:15481]
Member: methylenetetrahydrofolate reductase (NADH) (EC 1.5.1.54); methylenetetrahydrofolate reductase [NAD(P)H] (EC 1.5.1.20). Genes: Gbro_3032 (D0LAU6)
  (6S)-5-methyl-5,6,7,8-tetrahydrofolate + NAD(+) = (6R)-5,10-methylene-5,6,7,8-tetrahydrofolate + NADH + H(+) [RHEA:19821]
Member: methenyltetrahydrofolate cyclohydrolase (EC 3.5.4.9); methylenetetrahydrofolate dehydrogenase (NADP(+)) (EC 1.5.1.5). Genes: folD (Gbro_1757, D0L8J9)
  (6R)-5,10-methenyltetrahydrofolate + H2O = (6R)-10-formyltetrahydrofolate + H(+) [RHEA:23700]
  (6R)-5,10-methylene-5,6,7,8-tetrahydrofolate + NADP(+) = (6R)-5,10-methenyltetrahydrofolate + NADPH [RHEA:22812]
